Pyridoxal 5'-phosphate biosynthesis in Bifidobacterium subtile

Class: Cofactor biosynthesis. Proteins placed by automatic annotation (unreviewed entries).

Member: pyridoxal 5'-phosphate synthase (glutamine hydrolyzing) (EC 4.3.3.6). Genes: pdxS (BISU_0162, A0A087E7D6)
  aldehydo-D-ribose 5-phosphate + D-glyceraldehyde 3-phosphate + L-glutamine = pyridoxal 5'-phosphate + L-glutamate + phosphate + 3 H2O + H(+) [RHEA:31507]
Member: pyridoxal 5'-phosphate synthase (glutamine hydrolyzing) (EC 4.3.3.6); glutaminase (EC 3.5.1.2). Genes: pdxT (BISU_0161, A0A087E7D5)
  aldehydo-D-ribose 5-phosphate + D-glyceraldehyde 3-phosphate + L-glutamine = pyridoxal 5'-phosphate + L-glutamate + phosphate + 3 H2O + H(+) [RHEA:31507]
  L-glutamine + H2O = L-glutamate + NH4(+) [RHEA:15889]
